chitobiose degradation

Organism: Yersinia pestis CO92
Source: YPES214092Cyc 21.5 (computationally predicted pathway/genome database)

Reaction steps:
1. N,N'-diacetylchitobiose 6'-phosphate + H2O => N-monoacetylchitobiose 6'-phosphate + acetate (EC 3.5.1.105; RXN0-7001)
   no enzyme is linked to this step in the database
2. N-monoacetylchitobiose 6'-phosphate + H2O => N-acetyl-D-glucosamine 6-phosphate + D-glucosamine (EC 3.2.1.86; RXN0-7002)
   enzyme: 6-phospho-beta-glucosidase, encoded by bglA (YPO1254)

Genes (1): YPO_RS07275

Identifier: PWY0-1309
Pathway class: Sugars Degradation
Linked pathways: N,N'-diacetylchitobiose 6'-phosphate -> a [PTS enzyme I]-Nπ-phospho-L-histidine [in] + N,N'-diacetylchitobiose [out] => N,N'-diacetylchitobiose 6'-phosphate [in] + a [PTS enzyme I]-L-histidine [in]; N-acetyl-D-glucosamine 6-phosphate -> N-acetylglucosamine degradation II -> N-acetylglucosamine degradation I
Evidence: computational
